Enterobactin biosynthesis in Pseudomonas floridensis

Class: Siderophore biosynthesis. Proteins placed by automatic annotation (unreviewed entries).

Member. Genes: BZK31_19560 (A0A1X0N209)
  apo-[peptidyl-carrier protein] + CoA = holo-[peptidyl-carrier protein] + adenosine 3',5'-bisphosphate + H(+) [RHEA:46228]
  apo-[aryl-carrier protein] + CoA = holo-[aryl-carrier protein] + adenosine 3',5'-bisphosphate + H(+) [RHEA:48404]
